Fatty acid biosynthesis in Yoonia vestfoldensis

Class: Lipid metabolism. Proteins placed by automatic annotation (unreviewed entries).

Member: enoyl-[acyl-carrier-protein] reductase (NADH) (EC 1.3.1.9). Genes: fabI (LOKVESSMR4R_01259, A0A1Y0EAJ5), fabI (LOKVESSMR4R_02233, A0A1Y0EDP2)
  a 2,3-saturated acyl-[ACP] + NAD(+) = a (2E)-enoyl-[ACP] + NADH + H(+) [RHEA:10240]
Member: beta-ketoacyl-[acyl-carrier-protein] synthase III (EC 2.3.1.180). Genes: fabH (LOKVESSMR4R_01643, A0A1Y0EBS5)
  malonyl-[ACP] + acetyl-CoA + H(+) = 3-oxobutanoyl-[ACP] + CO2 + CoA [RHEA:12080]
Member: 3-hydroxyacyl-[acyl-carrier-protein] dehydratase (EC 4.2.1.59). Genes: fabA (LOKVESSMR4R_02230, A0A1Y0ED53)
  a (3R)-hydroxyacyl-[ACP] = a (2E)-enoyl-[ACP] + H2O [RHEA:13097]
Member: 3-oxoacyl-[acyl-carrier-protein] reductase (EC 1.1.1.100). Genes: fabG (LOKVESSMR4R_01717, A0A1Y0ECC0)
  a (3R)-hydroxyacyl-[ACP] + NADP(+) = a 3-oxoacyl-[ACP] + NADPH + H(+) [RHEA:17397]
Member: beta-ketoacyl-[acyl-carrier-protein] synthase I (EC 2.3.1.41); beta-ketoacyl-[acyl-carrier-protein] synthase II (EC 2.3.1.179). Genes: fabF (LOKVESSMR4R_01715, A0A1Y0ECB0)
  a fatty acyl-[ACP] + malonyl-[ACP] + H(+) = a 3-oxoacyl-[ACP] + holo-[ACP] + CO2 [RHEA:22836]
  (9Z)-hexadecenoyl-[ACP] + malonyl-[ACP] + H(+) = 3-oxo-(11Z)-octadecenoyl-[ACP] + holo-[ACP] + CO2 [RHEA:55040]
Other members. Genes: acpP (LOKVESSMR4R_01716, A0A1Y0EC90), accB (LOKVESSMR4R_02028, A0A1Y0ED60), acpA (LOKVESSMR4R_03138, A0A1Y0EGD4)
